Organism: Homo sapiens

Components:
XRN1 (5'-3' exoribonuclease 1, UniProt Q8IZH2)
SARS2 (Serine--tRNA ligase, mitochondrial, UniProt Q9NP81)
USP15 (Ubiquitin carboxyl-terminal hydrolase 15, UniProt Q9Y4E8)

hu.MAP: huMAP3_09378.1
Evidence: machine learning method evidence used in automatic assertion (ECO:0008004)

Complex: Predicted complex SARS2-USP15-XRN1
Complex Portal accession: CPX-11883